Pentose phosphate pathway in Tenacibaculum todarodis

Class: Carbohydrate degradation. Proteins placed by automatic annotation (unreviewed entries).

Sub-pathway: D-glyceraldehyde 3-phosphate and beta-D-fructose 6-phosphate from D-ribose 5-phosphate and D-xylulose 5-phosphate (non-oxidative stage)
Step 2 of 3: transaldolase (EC 2.2.1.2). Genes: tal (LPB136_02280, A0A1L3JGL4)
  D-sedoheptulose 7-phosphate + D-glyceraldehyde 3-phosphate = D-erythrose 4-phosphate + beta-D-fructose 6-phosphate [RHEA:17053]

Sub-pathway: D-ribulose 5-phosphate from D-glucose 6-phosphate (oxidative stage)
Step 3 of 3: phosphogluconate dehydrogenase (NADP(+)-dependent, decarboxylating) (EC 1.1.1.44). Genes: LPB136_03125 (A0A1L3JMM4)
  6-phospho-D-gluconate + NADP(+) = D-ribulose 5-phosphate + CO2 + NADPH [RHEA:10116]
